Protein pupylation in Lentzea flaviverrucosa

Class: Protein modification. Proteins placed by automatic annotation (unreviewed entries).

Other members. Genes: pafA (SAMN05216195_114109, A0A1H9XC52)
